ADP-L-glycero-beta-D-manno-heptose biosynthesis in Photobacterium lipolyticum

Class: Nucleotide-sugar biosynthesis. Proteins placed by automatic annotation (unreviewed entries).

Sub-pathway: ADP-L-glycero-beta-D-manno-heptose from D-glycero-beta-D-manno-heptose 7-phosphate
Step 3 of 4: D-glycero-beta-D-manno-heptose 1-phosphate adenylyltransferase (EC 2.7.7.70); D-glycero-beta-D-manno-heptose-7-phosphate kinase (EC 2.7.1.167). Genes: hldE (C9I89_18435, A0A2T3MTP5)
  D-glycero-beta-D-manno-heptose 1-phosphate + ATP + H(+) = ADP-D-glycero-beta-D-manno-heptose + diphosphate [RHEA:27465]
  D-glycero-beta-D-manno-heptose 7-phosphate + ATP = D-glycero-beta-D-manno-heptose 1,7-bisphosphate + ADP + H(+) [RHEA:27473]
Step 4 of 4: ADP-glyceromanno-heptose 6-epimerase (EC 5.1.3.20). Genes: hldD (C9I89_11435, A0A2T3MY70)
  ADP-D-glycero-beta-D-manno-heptose = ADP-L-glycero-beta-D-manno-heptose [RHEA:17577]
